# Mismatch repair - Mycobacterium saskatchewanense
KEGG pathway msak03430
Organism: Mycobacterium saskatchewanense (Prokaryotes > Bacteria > Actinomycetota > Mycobacterium)
The steps and any description are KEGG's general ones. This genome's genes are matched to them by orthology.
Class: Genetic Information Processing > Replication and repair

DNA mismatch repair (MMR) is a highly conserved biological pathway that plays a key role in maintaining genomic stability. MMR corrects DNA mismatches generated during DNA replication, thereby preventing mutations from becoming permanent in dividing cells. MMR also suppresses homologous recombination and was recently shown to play a role in DNA damage signaling. Defects in MMR are associated with genome-wide instability, predisposition to certain types of cancer including HNPCC, resistance to certain chemotherapeutic agents, and abnormalities in meiosis and sterility in mammalian systems. The Escherichia coli MMR pathway has been extensively studied and is well characterized. In E. coli, the mismatch-activated MutS-MutL-ATP complex licenses MutH to incise the nearest unmethylated GATC sequence. UvrD and an exonuclease generate a gap. This gap is filled by pol III and DNA ligase. The GATC sites are then methylated by Dam. Several human MMR proteins have been identified based on their homology to E. coli MMR proteins. These include human homologs of MutS and MutL. Although E. coli MutS and MutL proteins are homodimers, human MutS and MutL homologs are heterodimers. The role of hemimethylated dGATC sites as a signal for strand discrimination is not conserved from E. coli to human. Human MMR is presumed to be nick-directed in vivo, and is thought to discriminate daughter and template strands using a strand-specific nick.

## Genes
- MSAS_49150: ATP-dependent DNA helicase [K03657; EC 5.6.2.4]
- uvrD2 (MSAS_49200): ATP-dependent DNA helicase UvrD2 [K03657; EC 5.6.2.4]
- uvrD1 (MSAS_24430): ATP-dependent DNA helicase UvrD1 [K03657; EC 5.6.2.4]
- xseA (MSAS_22220): exodeoxyribonuclease 7 large subunit [K03601; EC 3.1.11.6]
- xseB (MSAS_22230): exodeoxyribonuclease 7 small subunit [K03602; EC 3.1.11.6]
- MSAS_16920: single-stranded DNA-binding protein [K03111]
- ssb (MSAS_34360): single-stranded DNA-binding protein [K03111]
- dnaE1 (MSAS_03290): DNA-directed DNA polymerase [K02337; EC 2.7.7.7]
- dnaN (MSAS_33650): DNA polymerase III subunit beta [K02338; EC 2.7.7.7]
- MSAS_31300: hypothetical protein [K02343; EC 2.7.7.7]
- MSAS_16130: hypothetical protein [K02340; EC 2.7.7.7]
- MSAS_29990: DNA polymerase [K02341; EC 2.7.7.7]
- MSAS_11380: hypothetical protein [K02342; EC 2.7.7.7]
- dnaQ (MSAS_31190): DNA polymerase III subunit epsilon [K02342; EC 2.7.7.7]
- ligA (MSAS_53110): DNA ligase A [K01972; EC 6.5.1.2]
